RNA biosynthesis > organelle machinery > RNA polymerase activities > plastid-encoded RNA polymerase (PEP) complex > essential co-factor components > component PAP8/TAC6
Punica granatum, MapMan bin assignment (PLAZA 5.0)

Identifier: 15.6.1.2.2.8
Parent bin: RNA biosynthesis > organelle machinery > RNA polymerase activities > plastid-encoded RNA polymerase (PEP) complex > essential co-factor components

Genes assigned to this bin (1):
- PGR083G0137
